A KEGG organism pathway
Organism: Microbacterium jiangjiandongii (Prokaryotes > Bacteria > Actinomycetota > Microbacterium)
Genes are placed on KEGG's reference pathway by orthology. The organism may not use every step.
Only part of this genome's gene assignments is listed here.

Reaction sequence 1 (genes listed for only part of it)
(1) CO2 + D-Ribulose 1,5-bisphosphate => 3-Phospho-D-glycerate. Reaction R00024.
(2) 3-Phospho-D-glycerate => 3-Phospho-D-glyceroyl phosphate. Reaction R01512.
(3) 3-Phospho-D-glyceroyl phosphate => D-Glyceraldehyde 3-phosphate. D-Glyceraldehyde 3-phosphate + Orthophosphate + NAD+ <=> 3-Phospho-D-glyceroyl phosphate + NADH + H+ (R01061, EC 1.2.1.12). Catalysed by glyceraldehyde 3-phosphate dehydrogenase (phosphorylating): gap (QNO14_05560).
(4) D-Glyceraldehyde 3-phosphate => Glycerone phosphate. Reaction R01015.
(5) D-Glyceraldehyde 3-phosphate + Glycerone phosphate => D-Fructose 1,6-bisphosphate. D-Fructose 1,6-bisphosphate <=> Glycerone phosphate + D-Glyceraldehyde 3-phosphate (R01068, EC 4.1.2.13). Catalysed by fructose-bisphosphate aldolase, class II: fbaA (QNO14_09080).
(6) D-Fructose 1,6-bisphosphate => D-Fructose 6-phosphate. D-Fructose 1,6-bisphosphate + H2O <=> D-Fructose 6-phosphate + Orthophosphate (R00762, EC 3.1.3.11). Catalysed by fructose-1,6-bisphosphatase II: glpX (QNO14_09075).
(7) D-Fructose 6-phosphate + D-Glyceraldehyde 3-phosphate <=> D-Erythrose 4-phosphate + D-Xylulose 5-phosphate (R01067, EC 2.2.1.1). Catalysed by transketolase: tkt (QNO14_05610).
(8) D-Erythrose 4-phosphate + Glycerone phosphate => Sedoheptulose 1,7-bisphosphate. Sedoheptulose 1,7-bisphosphate <=> Glycerone phosphate + D-Erythrose 4-phosphate (R01829, EC 4.1.2.13). Catalysed by fructose-bisphosphate aldolase, class II: fbaA.
(9) From the product of step 7: D-Erythrose 4-phosphate + D-Fructose 6-phosphate => Sedoheptulose 7-phosphate + D-Glyceraldehyde 3-phosphate. Sedoheptulose 7-phosphate + D-Glyceraldehyde 3-phosphate <=> D-Erythrose 4-phosphate + D-Fructose 6-phosphate (R08575, EC 2.2.1.2). Catalysed by transaldolase: tal (QNO14_05605).
(10) From the product of step 8: Sedoheptulose 1,7-bisphosphate => Sedoheptulose 7-phosphate. Reaction R01845.
(11) Sedoheptulose 7-phosphate + D-Glyceraldehyde 3-phosphate <=> D-Ribose 5-phosphate + D-Xylulose 5-phosphate (R01641, EC 2.2.1.1). Catalysed by transketolase: tkt.
(12) D-Ribose 5-phosphate => D-Ribulose 5-phosphate. Reaction R01056.
(13) From the product of step 11: D-Xylulose 5-phosphate => D-Ribulose 5-phosphate. D-Ribulose 5-phosphate <=> D-Xylulose 5-phosphate (R01529, EC 5.1.3.1). Catalysed by ribulose-phosphate 3-epimerase: rpe (QNO14_06155).
(14) D-Ribulose 5-phosphate => D-Ribulose 1,5-bisphosphate. Reaction R01523.

The pathway described above: Carbon fixation in photosynthetic organisms - Microbacterium jiangjiandongii
KEGG pathway mji00710
Class: Metabolism > Energy metabolism
